Organism: Streptomyces cacaoi. Proteins placed by automatic annotation (unreviewed entries).

Sub-pathway: dimethylallyl diphosphate from (2E)-4-hydroxy-3-methylbutenyl diphosphate
Step 1 of 1: 4-hydroxy-3-methylbut-2-enyl diphosphate reductase (EC 1.17.7.4). Genes: ispH (SCA03_46490, A0A4Y3R5T2)
  dimethylallyl diphosphate + 2 oxidized [2Fe-2S]-[ferredoxin] + H2O = (2E)-4-hydroxy-3-methylbut-2-enyl diphosphate + 2 reduced [2Fe-2S]-[ferredoxin] + 2 H(+) [RHEA:24825]
  isopentenyl diphosphate + 2 oxidized [2Fe-2S]-[ferredoxin] + H2O = (2E)-4-hydroxy-3-methylbut-2-enyl diphosphate + 2 reduced [2Fe-2S]-[ferredoxin] + 2 H(+) [RHEA:24488]

Sub-pathway: dimethylallyl diphosphate from isopentenyl diphosphate
Step 1 of 1: isopentenyl-diphosphate Delta-isomerase (EC 5.3.3.2). Genes: idi (SCA03_01390, A0A4Y3QT57)
  isopentenyl diphosphate = dimethylallyl diphosphate [RHEA:23284]

Pathway: dimethylallyl diphosphate biosynthesis (isoprenoid biosynthesis) in Streptomyces cacaoi.
